Alanine, aspartate and glutamate metabolism - Eucyclogobius newberryi (tidewater goby)
KEGG pathway eny00250
Organism: Eucyclogobius newberryi (tidewater goby) (Eukaryotes > Animals > Fishes > other Teleostei)
The steps and any description are KEGG's general ones. This genome's genes are matched to them by orthology.
Class: Metabolism > Amino acid metabolism

## GABA (gamma-Aminobutyrate) shunt (module M00027, complete in this genome)
1) L-Glutamate => 4-Aminobutanoate. L-Glutamate <=> 4-Aminobutanoate + CO2 (R00261, EC 4.1.1.15). Catalysed by glutamate decarboxylase: gad2 (140364753).
2) 4-Aminobutanoate <=> Succinate semialdehyde. 4-Aminobutanoate + 2-Oxoglutarate <=> Succinate semialdehyde + L-Glutamate (R01648, EC 2.6.1.19). Catalysed by 4-aminobutyrate aminotransferase / (S)-3-amino-2-methylpropionate transaminase: abat (140357827).
3) Succinate semialdehyde => Succinate. Succinate semialdehyde + NAD+ + H2O <=> Succinate + NADH + H+ (R00713, EC 1.2.1.24). Catalysed by succinate-semialdehyde dehydrogenase: aldh5a1 (140374025).

## Further reactions
  L-Glutamate <=> Ammonia + 2-Oxoglutarate. L-Glutamate + NAD+ + H2O <=> 2-Oxoglutarate + Ammonia + NADH + H+ (R00243, EC 1.4.1.3). Catalysed by glutamate dehydrogenase (NAD(P)+): 140350971, glud1b (140369324).
  L-Glutamate <=> Ammonia + 2-Oxoglutarate. L-Glutamate + NADP+ + H2O <=> 2-Oxoglutarate + Ammonia + NADPH + H+ (R00248, EC 1.4.1.3). Catalysed by glutamate dehydrogenase (NAD(P)+): 140350971, glud1b.
  L-Glutamate => L-Glutamine. ATP + L-Glutamate + Ammonia <=> ADP + Orthophosphate + L-Glutamine (R00253, EC 6.3.1.2). Catalysed by glutamine synthetase: 140353666, 140370890, 140381486, 140381605.
  L-Glutamine => Ammonia + L-Glutamate. L-Glutamine + H2O <=> L-Glutamate + Ammonia (R00256, EC 3.5.1.2, 6.3.5.5). Catalysed by glutaminase: glsl (140348926), glsb (140359941), glsa (140362074), 140362894, gls2b (140365403); carbamoyl-phosphate synthase / aspartate carbamoyltransferase / dihydroorotase: cad (140374677).
  Ammonia => Carbamoyl phosphate. 2 ATP + Ammonia + CO2 + H2O <=> 2 ADP + Orthophosphate + Carbamoyl phosphate (R00149, EC 6.3.4.16). Catalysed by carbamoyl-phosphate synthase (ammonia): cps1 (140359872).
  L-Glutamine => Carbamoyl phosphate. 2 ATP + L-Glutamine + HCO3- + H2O <=> 2 ADP + Orthophosphate + L-Glutamate + Carbamoyl phosphate (R00575, EC 6.3.5.5). Catalysed by carbamoyl-phosphate synthase / aspartate carbamoyltransferase / dihydroorotase: cad.
  2-Oxoglutaramate => 2-Oxoglutarate. 2-Oxoglutaramate + H2O <=> 2-Oxoglutarate + Ammonia (R00269, EC 3.5.1.3). Catalysed by omega-amidase: nit2 (140354100).
  L-Glutamine => D-Glucosamine 6-phosphate. L-Glutamine + D-Fructose 6-phosphate <=> L-Glutamate + D-Glucosamine 6-phosphate (R00768, EC 2.6.1.16). Catalysed by glutamine---fructose-6-phosphate transaminase (isomerizing): 140346546, gfpt2 (140354214).
  L-Glutamine => 5-Phosphoribosylamine. 5-Phosphoribosylamine + Diphosphate + L-Glutamate <=> L-Glutamine + 5-Phospho-alpha-D-ribose 1-diphosphate + H2O (R01072, EC 2.4.2.14). Catalysed by amidophosphoribosyltransferase: ppat (140353413).
  (S)-1-Pyrroline-5-carboxylate <=> L-Glutamate. (S)-1-Pyrroline-5-carboxylate + NAD+ + 2 H2O <=> L-Glutamate + NADH + H+ (R00707, EC 1.2.1.88). Catalysed by 1-pyrroline-5-carboxylate dehydrogenase: aldh4a1 (140365579).
  (S)-1-Pyrroline-5-carboxylate <=> L-Glutamate. (S)-1-Pyrroline-5-carboxylate + NADP+ + 2 H2O <=> L-Glutamate + NADPH + H+ (R00708, EC 1.2.1.88). Catalysed by 1-pyrroline-5-carboxylate dehydrogenase: aldh4a1.
  Citrate => beta-Citryl-L-glutamate. ATP + Citrate + L-Glutamate <=> ADP + Orthophosphate + beta-Citryl-L-glutamate (R10677, EC 6.3.1.17). Catalysed by beta-citrylglutamate/N-acetylaspartylglutamate synthase: rimkla (140362622).
  L-Alanine => Pyruvate. L-Alanine + Glyoxylate <=> Pyruvate + Glycine (R00369, EC 2.6.1.44). Catalysed by alanine-glyoxylate transaminase / (R)-3-amino-2-methylpropionate-pyruvate transaminase: agxt2 (140366960); alanine-glyoxylate transaminase / serine-glyoxylate transaminase / serine-pyruvate transaminase: agxta (140354061), agxtb (140356500).
  2-Oxosuccinamate => Oxaloacetate. 2-Oxosuccinamate + H2O <=> Oxaloacetate + Ammonia (R00348, EC 3.5.1.3). Catalysed by omega-amidase: nit2.
  L-Aspartate <=> Oxaloacetate. L-Aspartate + 2-Oxoglutarate <=> Oxaloacetate + L-Glutamate (R00355, EC 2.6.1.1). Catalysed by aspartate aminotransferase, cytoplasmic: got1l1 (140346994), got1 (140350788), 140377213; aspartate aminotransferase, mitochondrial: 140380925.
  L-Aspartate => Oxaloacetate. L-Aspartate + H2O + Oxygen <=> Oxaloacetate + Ammonia + Hydrogen peroxide (R00357, EC 1.4.3.2). Catalysed by L-amino-acid oxidase: il4i1 (140367577).
  D-Aspartate => Oxaloacetate. D-Aspartate + H2O + Oxygen <=> Oxaloacetate + Ammonia + Hydrogen peroxide (R00359, EC 1.4.3.1). Catalysed by D-aspartate oxidase: ddo (140369884).
  L-Asparagine => L-Aspartate. L-Asparagine + H2O <=> L-Aspartate + Ammonia (R00485, EC 3.5.1.1). Catalysed by L-asparaginase / beta-aspartyl-peptidase: 140351049, asrgl1 (140351127).
  L-Aspartate => N-Acetyl-L-aspartate. Acetyl-CoA + L-Aspartate <=> CoA + N-Acetyl-L-aspartate (R00487, EC 2.3.1.17). Catalysed by aspartate N-acetyltransferase: aspnat (140371478), 140377976.
  N-Acetyl-L-aspartate => L-Aspartate. N-Acetyl-L-aspartate + H2O <=> Acetate + L-Aspartate (R00488, EC 3.5.1.15). Catalysed by aspartoacylase: aspa (140361024).
  L-Aspartate <=> L-Asparagine. ATP + L-Aspartate + L-Glutamine + H2O <=> AMP + Diphosphate + L-Asparagine + L-Glutamate (R00578, EC 6.3.5.4). Catalysed by asparagine synthase (glutamine-hydrolysing): asns (140361609).
  L-Aspartate => N6-(1,2-Dicarboxyethyl)-AMP. GTP + IMP + L-Aspartate <=> GDP + Orthophosphate + N6-(1,2-Dicarboxyethyl)-AMP (R01135, EC 6.3.4.4). Catalysed by adenylosuccinate synthase: adss2 (140351106), adss2l (140361000), adss1 (140370378).
  N6-(1,2-Dicarboxyethyl)-AMP => Fumarate. N6-(1,2-Dicarboxyethyl)-AMP <=> Fumarate + AMP (R01083, EC 4.3.2.2). Catalysed by adenylosuccinate lyase: adsl (140358746).
  L-Aspartate => N-Carbamoyl-L-aspartate. Carbamoyl phosphate + L-Aspartate <=> Orthophosphate + N-Carbamoyl-L-aspartate (R01397, EC 2.1.3.2). Catalysed by carbamoyl-phosphate synthase / aspartate carbamoyltransferase / dihydroorotase: cad.
  L-Aspartate => N-(L-Arginino)succinate. ATP + L-Citrulline + L-Aspartate <=> AMP + Diphosphate + N-(L-Arginino)succinate (R01954, EC 6.3.4.5). Catalysed by argininosuccinate synthase: ass1 (140366904).
  N-(L-Arginino)succinate => Fumarate. N-(L-Arginino)succinate <=> Fumarate + L-Arginine (R01086, EC 4.3.2.1). Catalysed by argininosuccinate lyase: asl (140360535).
  N-Acetyl-L-aspartate => N-Acetylaspartylglutamate. ATP + N-Acetyl-L-aspartate + L-Glutamate <=> ADP + Orthophosphate + N-Acetylaspartylglutamate (R10678, EC 6.3.2.41). Catalysed by beta-citrylglutamate/N-acetylaspartylglutamate synthase: rimkla.

## Modules complete in this genome
  GABA (gamma-Aminobutyrate) shunt (M00027)
